Protein modification > phosphorylation > TKL protein kinase superfamily > RLCK-VIII receptor-like protein kinase families
Trifolium pratense, MapMan bin assignment (PLAZA 5.0)

Identifier: 18.4.1.38
Parent bin: Protein modification > phosphorylation > TKL protein kinase superfamily
Child terms with annotated genes: Protein modification > phosphorylation > TKL protein kinase superfamily > RLCK-VIII receptor-like protein kinase families > receptor-like protein kinase (RLCK-VIII) (3); Protein modification > phosphorylation > TKL protein kinase superfamily > RLCK-VIII receptor-like protein kinase families > receptor-like protein kinase (RLCK-VIII-sis) (2)

Protein modification > phosphorylation > TKL protein kinase superfamily > RLCK-VIII receptor-like protein kinase families > receptor-like protein kinase (RLCK-VIII) (3):
- TPR.G13366
- TPR.G12552
- TPR.G10395

Protein modification > phosphorylation > TKL protein kinase superfamily > RLCK-VIII receptor-like protein kinase families > receptor-like protein kinase (RLCK-VIII-sis) (2):
TPR.G11487, TPR.G6165
